Urea degradation in Thalassospira alkalitolerans

Class: Nitrogen metabolism. Proteins placed by automatic annotation (unreviewed entries).

Sub-pathway: CO(2) and NH(3) from urea (urease route)
Step 1 of 1: urease (EC 3.5.1.5). Genes: ureB (TALK_05720, A0A1Y2LDM1), ureA (TALK_05715, A0A1Y2LDM2), ureC (TALK_05725, A0A1Y2LDY2)
  urea + 2 H2O + H(+) = hydrogencarbonate + 2 NH4(+) [RHEA:20557]
